Clusters of the STRING functional association network
Organism: Blastomyces silverae

Amino acid transport across the plasma membrane, and 3-deoxy-7-phosphoheptulonate synthase activity: EMPG_11196 (Uncharacterized protein); EMPG_10480 (Phospho-2-dehydro-3-deoxyheptonate aldolase); EMPG_17402 (Uncharacterized protein); EMPG_17337 (3-deoxy-7-phosphoheptulonate synthase); EMPG_16844 (Uncharacterized protein); EMPG_16366 (Uncharacterized protein); EMPG_16230 (AA_permease domain-containing protein); EMPG_15894 (Uncharacterized protein); EMPG_17671 (AAT family amino acid transporter); EMPG_15368 (3-deoxy-7-phosphoheptulonate synthase); EMPG_15121 (Uncharacterized protein); EMPG_15367 (Uncharacterized protein); EMPG_14900 (Uncharacterized protein); EMPG_17077 (Phenylacetate 2-hydroxylase); EMPG_15255 (AAT family amino acid transporter); EMPG_15200 (Amidase domain-containing protein); EMPG_15240 (Pentafunctional polypeptide (AroM)); EMPG_14162 (GST C-terminal domain-containing protein); EMPG_09914 (AA_permease domain-containing protein); EMPG_16021 (Phospho-2-dehydro-3-deoxyheptonate aldolase); EMPG_15189 (Uncharacterized protein); EMPG_13223 (AA_permease domain-containing protein); EMPG_13308 (Zn(2)-C6 fungal-type domain-containing protein); EMPG_13187 (Amidase domain-containing protein); EMPG_12783 (Amidase domain-containing protein); EMPG_12543 (Uncharacterized protein); EMPG_11802 (Amidase domain-containing protein); EMPG_12104 (Uncharacterized protein); EMPG_11839 (Uncharacterized protein); EMPG_11655 (AAT family amino acid transporter); EMPG_11480 (AA_permease domain-containing protein); EMPG_13064 (AAT family amino acid transporter); EMPG_11400 (Uncharacterized protein); EMPG_09627 (AA_permease domain-containing protein); EMPG_09613 (Uncharacterized protein); EMPG_12178 (Uncharacterized protein); EMPG_12183 (AAT family amino acid transporter); EMPG_11817 (Alpha-1,3-glucan synthase)
Amino acid transport across the plasma membrane: EMPG_17402 (Uncharacterized protein); EMPG_16230 (AA_permease domain-containing protein); EMPG_15894 (Uncharacterized protein); EMPG_17671 (AAT family amino acid transporter); EMPG_15121 (Uncharacterized protein); EMPG_14900 (Uncharacterized protein); EMPG_17077 (Phenylacetate 2-hydroxylase); EMPG_15255 (AAT family amino acid transporter); EMPG_15200 (Amidase domain-containing protein); EMPG_14162 (GST C-terminal domain-containing protein); EMPG_09914 (AA_permease domain-containing protein); EMPG_15189 (Uncharacterized protein); EMPG_13223 (AA_permease domain-containing protein); EMPG_13187 (Amidase domain-containing protein); EMPG_12783 (Amidase domain-containing protein); EMPG_12543 (Uncharacterized protein); EMPG_11802 (Amidase domain-containing protein); EMPG_12104 (Uncharacterized protein); EMPG_11839 (Uncharacterized protein); EMPG_11480 (AA_permease domain-containing protein); EMPG_13064 (AAT family amino acid transporter); EMPG_11400 (Uncharacterized protein); EMPG_09627 (AA_permease domain-containing protein); EMPG_09613 (Uncharacterized protein); EMPG_12178 (Uncharacterized protein); EMPG_12183 (AAT family amino acid transporter); EMPG_11817 (Alpha-1,3-glucan synthase)
Amino acid transport across the plasma membrane: EMPG_17402 (Uncharacterized protein); EMPG_16230 (AA_permease domain-containing protein); EMPG_15894 (Uncharacterized protein); EMPG_17671 (AAT family amino acid transporter); EMPG_15121 (Uncharacterized protein); EMPG_14900 (Uncharacterized protein); EMPG_17077 (Phenylacetate 2-hydroxylase); EMPG_15255 (AAT family amino acid transporter); EMPG_15200 (Amidase domain-containing protein); EMPG_14162 (GST C-terminal domain-containing protein); EMPG_15189 (Uncharacterized protein); EMPG_13187 (Amidase domain-containing protein); EMPG_12783 (Amidase domain-containing protein); EMPG_12543 (Uncharacterized protein); EMPG_11802 (Amidase domain-containing protein); EMPG_12104 (Uncharacterized protein); EMPG_11839 (Uncharacterized protein); EMPG_09627 (AA_permease domain-containing protein); EMPG_09613 (Uncharacterized protein); EMPG_12178 (Uncharacterized protein); EMPG_12183 (AAT family amino acid transporter); EMPG_11817 (Alpha-1,3-glucan synthase)
Amino acid transport across the plasma membrane: EMPG_17402 (Uncharacterized protein); EMPG_15894 (Uncharacterized protein); EMPG_15121 (Uncharacterized protein); EMPG_14900 (Uncharacterized protein); EMPG_17077 (Phenylacetate 2-hydroxylase); EMPG_15200 (Amidase domain-containing protein); EMPG_14162 (GST C-terminal domain-containing protein); EMPG_15189 (Uncharacterized protein); EMPG_13187 (Amidase domain-containing protein); EMPG_12783 (Amidase domain-containing protein); EMPG_12543 (Uncharacterized protein); EMPG_11802 (Amidase domain-containing protein); EMPG_12104 (Uncharacterized protein); EMPG_11839 (Uncharacterized protein); EMPG_09613 (Uncharacterized protein); EMPG_12178 (Uncharacterized protein); EMPG_11817 (Alpha-1,3-glucan synthase)
Amino acid transport across the plasma membrane: EMPG_17402 (Uncharacterized protein); EMPG_15894 (Uncharacterized protein); EMPG_15121 (Uncharacterized protein); EMPG_14900 (Uncharacterized protein); EMPG_15189 (Uncharacterized protein); EMPG_12783 (Amidase domain-containing protein); EMPG_12543 (Uncharacterized protein); EMPG_12104 (Uncharacterized protein); EMPG_11839 (Uncharacterized protein); EMPG_09613 (Uncharacterized protein); EMPG_12178 (Uncharacterized protein)
Amino acid/polyamine transporter I, and Amino acid transport across the plasma membrane: EMPG_15121 (Uncharacterized protein); EMPG_14900 (Uncharacterized protein); EMPG_15189 (Uncharacterized protein); EMPG_09613 (Uncharacterized protein); EMPG_12178 (Uncharacterized protein)
DAHP synthase, class 1, and Chorismate biosynthetic process: EMPG_10480 (Phospho-2-dehydro-3-deoxyheptonate aldolase); EMPG_17337 (3-deoxy-7-phosphoheptulonate synthase); EMPG_15368 (3-deoxy-7-phosphoheptulonate synthase); EMPG_15240 (Pentafunctional polypeptide (AroM)); EMPG_16021 (Phospho-2-dehydro-3-deoxyheptonate aldolase)
Mixed, incl. Cellular magnesium ion homeostasis, and Signaling by VEGF: EMPG_10311 (Uncharacterized protein); EMPG_17350 (Uncharacterized protein); EMPG_10015 (AA_permease domain-containing protein); EMPG_16898 (Uncharacterized protein); EMPG_09969 (Protein kinase domain-containing protein); EMPG_14559 (Uncharacterized protein); EMPG_15339 (Uncharacterized protein); EMPG_15161 (SUZ domain-containing protein); EMPG_14814 (Uncharacterized protein); EMPG_11277 (NodB homology domain-containing protein)
Mixed, incl. SUZ domain, and Cell aggregation: EMPG_17350 (Uncharacterized protein); EMPG_09969 (Protein kinase domain-containing protein); EMPG_15339 (Uncharacterized protein); EMPG_15161 (SUZ domain-containing protein); EMPG_11277 (NodB homology domain-containing protein)
Cyclin E associated events during G1/S transition, and The WD repeat Cdc20/Fizzy family: EMPG_16997 (Cyclin-dependent kinase); EMPG_16520 (Cyclin N-terminal domain-containing protein); EMPG_13991 (WD_REPEATS_REGION domain-containing protein); EMPG_09835 (Cyclin-dependent kinases regulatory subunit); EMPG_13185 (Cyclin-dependent kinase 1)
Mixed, incl. Heme signaling, and methylated-DNA-[protein]-cysteine S-methyltransferase activity: EMPG_11066 (Uncharacterized protein); EMPG_11159 (MFS domain-containing protein); EMPG_09952 (Uncharacterized protein); EMPG_13641 (Uncharacterized protein); EMPG_13607 (Uncharacterized protein); EMPG_11417 (Uncharacterized protein)
Animal haem peroxidase, and Arachidonic acid metabolism: EMPG_10524 (Uncharacterized protein); EMPG_10446 (Prostaglandin-endoperoxide synthase 1); EMPG_10507 (MFS domain-containing protein); EMPG_14688 (MFS domain-containing protein); EMPG_13795 (Uncharacterized protein); EMPG_09572 (Uncharacterized protein); EMPG_12574 (Uncharacterized protein); EMPG_12266 (Uncharacterized protein); EMPG_13588 (Uncharacterized protein); EMPG_12528 (Uncharacterized protein); EMPG_12303 (Oxidoreductase)
Animal haem peroxidase, and Regulation of glycolytic process: EMPG_10446 (Prostaglandin-endoperoxide synthase 1); EMPG_13795 (Uncharacterized protein); EMPG_12574 (Uncharacterized protein); EMPG_12266 (Uncharacterized protein); EMPG_13588 (Uncharacterized protein); EMPG_12303 (Oxidoreductase)
Mixed, incl. CorA-like Mg2+ transporter protein, and Phosphatidylinositol transfer activity: EMPG_17122 (Letm1 RBD domain-containing protein); EMPG_16433 (Uncharacterized protein); EMPG_15077 (Uncharacterized protein); EMPG_13897 (CRAL-TRIO domain-containing protein); EMPG_12241 (AAA domain-containing protein); EMPG_14209 (Uncharacterized protein)
Mixed, incl. Histone H4-R3 methylation, and Histidine triad (HIT) protein: EMPG_11132 (Uncharacterized protein); EMPG_17820 (Uncharacterized protein); EMPG_17795 (JmjC domain-containing protein); EMPG_16346 (HIT domain-containing protein); EMPG_15904 (Uncharacterized protein); EMPG_15571 (CP2 domain-containing protein); EMPG_15654 (SprT-like domain-containing protein); EMPG_15175 (J domain-containing protein); EMPG_14945 (Uncharacterized protein); EMPG_14458 (4F5 domain-containing protein); EMPG_13561 (Uncharacterized protein); EMPG_09717 (Uncharacterized protein); EMPG_12331 (PC4 domain-containing protein); EMPG_11769 (F-box domain-containing protein); EMPG_11783 (HIT domain-containing protein); EMPG_11485 (JmjC domain-containing protein)
Histidine triad (HIT) protein, and DNA-binding transcription activator activity: EMPG_16346 (HIT domain-containing protein); EMPG_15571 (CP2 domain-containing protein); EMPG_15654 (SprT-like domain-containing protein); EMPG_13561 (Uncharacterized protein); EMPG_11783 (HIT domain-containing protein)
Proteasome assembly, and Positive regulation of DNA-templated transcription, initiation: EMPG_11132 (Uncharacterized protein); EMPG_17820 (Uncharacterized protein); EMPG_14945 (Uncharacterized protein); EMPG_09717 (Uncharacterized protein); EMPG_12331 (PC4 domain-containing protein)
Organic cation transport, and Autophagy - other: EMPG_10874 (Cysteine protease); EMPG_11194 (Uncharacterized protein); EMPG_10356 (TRP_N domain-containing protein); EMPG_17597 (Phosphoinositide-3-kinase, regulatory subunit 4, p150); EMPG_17563 (Autophagy-like protein 18); EMPG_17025 (Autophagy-related protein 3); EMPG_16926 (Autophagy_act_C domain-containing protein); EMPG_17255 (Uncharacterized protein); EMPG_11025 (Ubiquitin-like protein ATG12); EMPG_16755 (Vacuolar protein sorting-associated protein); EMPG_09276 (Uncharacterized protein); EMPG_17858 (Uncharacterized protein); EMPG_15891 (Uncharacterized protein); EMPG_15447 (Uncharacterized protein); EMPG_15426 (Protein transport protein SFT2); EMPG_15586 (Uncharacterized protein); EMPG_15178 (Fe2OG dioxygenase domain-containing protein); EMPG_15054 (Fe2OG dioxygenase domain-containing protein); EMPG_15021 (DIOX_N domain-containing protein); EMPG_16790 (Autophagy-related protein); EMPG_15020 (Fe2OG dioxygenase domain-containing protein); EMPG_14631 (Autophagy-related protein 13); EMPG_14516 (ATG16 domain-containing protein); EMPG_14469 (Beclin 1); EMPG_14840 (LisH domain-containing protein); EMPG_14818 (Fe2OG dioxygenase domain-containing protein); EMPG_14639 (Uncharacterized protein); EMPG_14363 (Autophagy-related protein 9); EMPG_14565 (SMI1_KNR4 domain-containing protein); EMPG_13497 (Uncharacterized protein); EMPG_13459 (Uncharacterized protein); EMPG_13655 (Ubiquitin-like modifier-activating enzyme ATG7); EMPG_09770 (Autophagy-like protein 2); EMPG_13270 (Autophagy-like protein 17); EMPG_13107 (Mannan endo-1,6-alpha-mannosidase); EMPG_09616 (Uncharacterized protein); EMPG_12812 (Phosphatidylinositol 3-kinase VPS34); EMPG_13035 (Fe2OG dioxygenase domain-containing protein); EMPG_12877 (ATG16 domain-containing protein); EMPG_12757 (Uncharacterized protein); EMPG_09540 (Fe2OG dioxygenase domain-containing protein); EMPG_12426 (Fe2OG dioxygenase domain-containing protein); EMPG_12220 (Uncharacterized protein); EMPG_12287 (Uncharacterized protein); EMPG_12273 (Uncharacterized protein); EMPG_12015 (Uncharacterized protein); EMPG_11908 (SVP1-like protein 2); EMPG_12099 (Unc51-like kinase); EMPG_11773 (Mannan endo-1,6-alpha-mannosidase); EMPG_11598 (Mannan endo-1,6-alpha-mannosidase); EMPG_13227 (DUF4604 domain-containing protein); EMPG_11279 (Atg29_N domain-containing protein); EMPG_11340 (Uncharacterized protein); EMPG_12784 (Fe2OG dioxygenase domain-containing protein); EMPG_12505 (Uncharacterized protein); EMPG_12453 (Fe2OG dioxygenase domain-containing protein); EMPG_12249 (Lysophospholipase); EMPG_11807 (Uncharacterized protein)
Autophagy - other, and Organic cation transport: EMPG_10874 (Cysteine protease); EMPG_10356 (TRP_N domain-containing protein); EMPG_17597 (Phosphoinositide-3-kinase, regulatory subunit 4, p150); EMPG_17563 (Autophagy-like protein 18); EMPG_17025 (Autophagy-related protein 3); EMPG_16926 (Autophagy_act_C domain-containing protein); EMPG_11025 (Ubiquitin-like protein ATG12); EMPG_09276 (Uncharacterized protein); EMPG_17858 (Uncharacterized protein); EMPG_15426 (Protein transport protein SFT2); EMPG_15178 (Fe2OG dioxygenase domain-containing protein); EMPG_15054 (Fe2OG dioxygenase domain-containing protein); EMPG_15021 (DIOX_N domain-containing protein); EMPG_16790 (Autophagy-related protein); EMPG_15020 (Fe2OG dioxygenase domain-containing protein); EMPG_14631 (Autophagy-related protein 13); EMPG_14516 (ATG16 domain-containing protein); EMPG_14469 (Beclin 1); EMPG_14818 (Fe2OG dioxygenase domain-containing protein); EMPG_14363 (Autophagy-related protein 9); EMPG_14565 (SMI1_KNR4 domain-containing protein); EMPG_13497 (Uncharacterized protein); EMPG_13459 (Uncharacterized protein); EMPG_13655 (Ubiquitin-like modifier-activating enzyme ATG7); EMPG_09770 (Autophagy-like protein 2); EMPG_13270 (Autophagy-like protein 17); EMPG_13107 (Mannan endo-1,6-alpha-mannosidase); EMPG_12812 (Phosphatidylinositol 3-kinase VPS34); EMPG_13035 (Fe2OG dioxygenase domain-containing protein); EMPG_12877 (ATG16 domain-containing protein); EMPG_12757 (Uncharacterized protein); EMPG_09540 (Fe2OG dioxygenase domain-containing protein); EMPG_12426 (Fe2OG dioxygenase domain-containing protein); EMPG_12220 (Uncharacterized protein); EMPG_12287 (Uncharacterized protein); EMPG_11908 (SVP1-like protein 2); EMPG_12099 (Unc51-like kinase); EMPG_11773 (Mannan endo-1,6-alpha-mannosidase); EMPG_11598 (Mannan endo-1,6-alpha-mannosidase); EMPG_12784 (Fe2OG dioxygenase domain-containing protein); EMPG_12453 (Fe2OG dioxygenase domain-containing protein); EMPG_11807 (Uncharacterized protein)
Autophagy - other, and Mannan endo-1,6-alpha-mannosidase: EMPG_10874 (Cysteine protease); EMPG_10356 (TRP_N domain-containing protein); EMPG_17597 (Phosphoinositide-3-kinase, regulatory subunit 4, p150); EMPG_17563 (Autophagy-like protein 18); EMPG_17025 (Autophagy-related protein 3); EMPG_16926 (Autophagy_act_C domain-containing protein); EMPG_11025 (Ubiquitin-like protein ATG12); EMPG_17858 (Uncharacterized protein); EMPG_16790 (Autophagy-related protein); EMPG_14631 (Autophagy-related protein 13); EMPG_14516 (ATG16 domain-containing protein); EMPG_14469 (Beclin 1); EMPG_14363 (Autophagy-related protein 9); EMPG_14565 (SMI1_KNR4 domain-containing protein); EMPG_13497 (Uncharacterized protein); EMPG_13459 (Uncharacterized protein); EMPG_13655 (Ubiquitin-like modifier-activating enzyme ATG7); EMPG_09770 (Autophagy-like protein 2); EMPG_13270 (Autophagy-like protein 17); EMPG_13107 (Mannan endo-1,6-alpha-mannosidase); EMPG_12812 (Phosphatidylinositol 3-kinase VPS34); EMPG_12877 (ATG16 domain-containing protein); EMPG_12757 (Uncharacterized protein); EMPG_12220 (Uncharacterized protein); EMPG_12287 (Uncharacterized protein); EMPG_11908 (SVP1-like protein 2); EMPG_12099 (Unc51-like kinase); EMPG_11773 (Mannan endo-1,6-alpha-mannosidase); EMPG_11598 (Mannan endo-1,6-alpha-mannosidase); EMPG_11807 (Uncharacterized protein)
Autophagy - other, and Autophagy protein 16 (ATG16): EMPG_10874 (Cysteine protease); EMPG_17597 (Phosphoinositide-3-kinase, regulatory subunit 4, p150); EMPG_17563 (Autophagy-like protein 18); EMPG_17025 (Autophagy-related protein 3); EMPG_16926 (Autophagy_act_C domain-containing protein); EMPG_11025 (Ubiquitin-like protein ATG12); EMPG_17858 (Uncharacterized protein); EMPG_16790 (Autophagy-related protein); EMPG_14631 (Autophagy-related protein 13); EMPG_14516 (ATG16 domain-containing protein); EMPG_14469 (Beclin 1); EMPG_14363 (Autophagy-related protein 9); EMPG_13497 (Uncharacterized protein); EMPG_13459 (Uncharacterized protein); EMPG_13655 (Ubiquitin-like modifier-activating enzyme ATG7); EMPG_09770 (Autophagy-like protein 2); EMPG_13270 (Autophagy-like protein 17); EMPG_12812 (Phosphatidylinositol 3-kinase VPS34); EMPG_12877 (ATG16 domain-containing protein); EMPG_12220 (Uncharacterized protein); EMPG_12287 (Uncharacterized protein); EMPG_11908 (SVP1-like protein 2); EMPG_12099 (Unc51-like kinase)
Autophagy - other, and Autophagy protein 16 (ATG16): EMPG_10874 (Cysteine protease); EMPG_17597 (Phosphoinositide-3-kinase, regulatory subunit 4, p150); EMPG_17563 (Autophagy-like protein 18); EMPG_17025 (Autophagy-related protein 3); EMPG_11025 (Ubiquitin-like protein ATG12); EMPG_16790 (Autophagy-related protein); EMPG_14631 (Autophagy-related protein 13); EMPG_14516 (ATG16 domain-containing protein); EMPG_14469 (Beclin 1); EMPG_14363 (Autophagy-related protein 9); EMPG_13497 (Uncharacterized protein); EMPG_13655 (Ubiquitin-like modifier-activating enzyme ATG7); EMPG_09770 (Autophagy-like protein 2); EMPG_13270 (Autophagy-like protein 17); EMPG_12812 (Phosphatidylinositol 3-kinase VPS34); EMPG_12877 (ATG16 domain-containing protein); EMPG_12287 (Uncharacterized protein); EMPG_12099 (Unc51-like kinase)
Autophagy - other, and Autophagy protein 16 (ATG16): EMPG_17597 (Phosphoinositide-3-kinase, regulatory subunit 4, p150); EMPG_17025 (Autophagy-related protein 3); EMPG_11025 (Ubiquitin-like protein ATG12); EMPG_16790 (Autophagy-related protein); EMPG_14516 (ATG16 domain-containing protein); EMPG_14469 (Beclin 1); EMPG_13497 (Uncharacterized protein); EMPG_13655 (Ubiquitin-like modifier-activating enzyme ATG7); EMPG_12812 (Phosphatidylinositol 3-kinase VPS34); EMPG_12877 (ATG16 domain-containing protein); EMPG_12287 (Uncharacterized protein)
Autophagy, and Autophagy protein 16 (ATG16): EMPG_17025 (Autophagy-related protein 3); EMPG_11025 (Ubiquitin-like protein ATG12); EMPG_16790 (Autophagy-related protein); EMPG_14516 (ATG16 domain-containing protein); EMPG_13655 (Ubiquitin-like modifier-activating enzyme ATG7); EMPG_12287 (Uncharacterized protein)
Phagophore assembly site membrane: EMPG_17563 (Autophagy-like protein 18); EMPG_14631 (Autophagy-related protein 13); EMPG_14363 (Autophagy-related protein 9); EMPG_09770 (Autophagy-like protein 2); EMPG_13270 (Autophagy-like protein 17); EMPG_12099 (Unc51-like kinase)
Mannan endo-1,6-alpha-mannosidase, and Eisosome: EMPG_10356 (TRP_N domain-containing protein); EMPG_14565 (SMI1_KNR4 domain-containing protein); EMPG_13107 (Mannan endo-1,6-alpha-mannosidase); EMPG_12757 (Uncharacterized protein); EMPG_11773 (Mannan endo-1,6-alpha-mannosidase)
Mixed, incl. Hyaluronan biosynthesis and export, and Lipid import into cell: EMPG_10825 (AMP-binding domain-containing protein); EMPG_10448 (TPR_REGION domain-containing protein); EMPG_16630 (Chitin synthase); EMPG_16011 (C2H2-type domain-containing protein); EMPG_15839 (Uncharacterized protein); EMPG_15608 (Uncharacterized protein); EMPG_15143 (BTB domain-containing protein); EMPG_14770 (AMP-binding domain-containing protein); EMPG_13927 (Chitin synthase); EMPG_13928 (Chitin synthase); EMPG_15614 (Uncharacterized protein); EMPG_09809 (Chitin synthase D); EMPG_09698 (Uncharacterized protein); EMPG_13188 (Uncharacterized protein); EMPG_13026 (Chitin synthase); EMPG_09583 (AMP-binding domain-containing protein); EMPG_12256 (BTB domain-containing protein); EMPG_12182 (PNP_UDP_1 domain-containing protein); EMPG_12014 (Chitin synthase export chaperone); EMPG_12148 (Uncharacterized protein); EMPG_11592 (Chitin synthase 4); EMPG_11842 (Acetohydroxy acid isomeroreductase, catalytic domain-containing protei); EMPG_13296 (Uncharacterized protein)
2OG-Fe(II) oxygenase superfamily, and Got1/Sft2-like family: EMPG_09276 (Uncharacterized protein); EMPG_15426 (Protein transport protein SFT2); EMPG_15178 (Fe2OG dioxygenase domain-containing protein); EMPG_15054 (Fe2OG dioxygenase domain-containing protein); EMPG_15021 (DIOX_N domain-containing protein); EMPG_15020 (Fe2OG dioxygenase domain-containing protein); EMPG_14818 (Fe2OG dioxygenase domain-containing protein); EMPG_13035 (Fe2OG dioxygenase domain-containing protein); EMPG_09540 (Fe2OG dioxygenase domain-containing protein); EMPG_12426 (Fe2OG dioxygenase domain-containing protein); EMPG_12784 (Fe2OG dioxygenase domain-containing protein); EMPG_12453 (Fe2OG dioxygenase domain-containing protein)
Chitin synthase activity, and Kinesins: EMPG_10448 (TPR_REGION domain-containing protein); EMPG_16630 (Chitin synthase); EMPG_16011 (C2H2-type domain-containing protein); EMPG_15839 (Uncharacterized protein); EMPG_13927 (Chitin synthase); EMPG_13928 (Chitin synthase); EMPG_09809 (Chitin synthase D); EMPG_13026 (Chitin synthase); EMPG_12182 (PNP_UDP_1 domain-containing protein); EMPG_12014 (Chitin synthase export chaperone); EMPG_12148 (Uncharacterized protein); EMPG_11592 (Chitin synthase 4); EMPG_13296 (Uncharacterized protein)
2OG-Fe(II) oxygenase superfamily: EMPG_15054 (Fe2OG dioxygenase domain-containing protein); EMPG_14818 (Fe2OG dioxygenase domain-containing protein); EMPG_13035 (Fe2OG dioxygenase domain-containing protein); EMPG_12784 (Fe2OG dioxygenase domain-containing protein); EMPG_12453 (Fe2OG dioxygenase domain-containing protein)
Isopenicillin N synthase-like superfamily, and Got1/Sft2-like family: EMPG_09276 (Uncharacterized protein); EMPG_15426 (Protein transport protein SFT2); EMPG_15021 (DIOX_N domain-containing protein); EMPG_15020 (Fe2OG dioxygenase domain-containing protein); EMPG_09540 (Fe2OG dioxygenase domain-containing protein)
Mixed, incl. Phospholipid scramblase activity, and Yeast cell wall synthesis Kre9/Knh1-like, N-terminal: EMPG_17255 (Uncharacterized protein); EMPG_16755 (Vacuolar protein sorting-associated protein); EMPG_15586 (Uncharacterized protein); EMPG_14840 (LisH domain-containing protein); EMPG_09616 (Uncharacterized protein); EMPG_12273 (Uncharacterized protein); EMPG_13227 (DUF4604 domain-containing protein); EMPG_11340 (Uncharacterized protein); EMPG_12505 (Uncharacterized protein); EMPG_12249 (Lysophospholipase)
Chitin synthase, and Chitin synthase export chaperone: EMPG_13927 (Chitin synthase); EMPG_13026 (Chitin synthase); EMPG_12182 (PNP_UDP_1 domain-containing protein); EMPG_12014 (Chitin synthase export chaperone); EMPG_11592 (Chitin synthase 4)
Mixed, incl. Phospholipid scramblase activity, and LIS1 homology motif: EMPG_15586 (Uncharacterized protein); EMPG_14840 (LisH domain-containing protein); EMPG_09616 (Uncharacterized protein); EMPG_12273 (Uncharacterized protein); EMPG_12505 (Uncharacterized protein)
Mixed, incl. Glycosyl transferase, family 15, and Protein retention in Golgi apparatus: EMPG_10996 (Uncharacterized protein); EMPG_17818 (Alpha 1,2-mannosyltransferase); EMPG_15897 (Uncharacterized protein); EMPG_09943 (Solute carrier family 29 (Equilibrative nucleoside transporter), membe); EMPG_14823 (Uncharacterized protein); EMPG_14747 (Uncharacterized protein); EMPG_15053 (MYND-type zinc finger protein samB); EMPG_14976 (Uncharacterized protein); EMPG_13194 (Uncharacterized protein); EMPG_12977 (Uncharacterized protein); EMPG_13193 (BSD domain-containing protein); EMPG_13130 (Uncharacterized protein); EMPG_14230 (Mannosyltransferase); EMPG_12001 (Mannosyltransferase); EMPG_11520 (Uncharacterized protein)
Glycosyl transferase, family 15, and Golgi medial cisterna: EMPG_17818 (Alpha 1,2-mannosyltransferase); EMPG_14823 (Uncharacterized protein); EMPG_12977 (Uncharacterized protein); EMPG_13130 (Uncharacterized protein); EMPG_14230 (Mannosyltransferase); EMPG_12001 (Mannosyltransferase)
Mixed, incl. Nucleoside transport, and Tag1: EMPG_10996 (Uncharacterized protein); EMPG_09943 (Solute carrier family 29 (Equilibrative nucleoside transporter), membe); EMPG_14747 (Uncharacterized protein); EMPG_14976 (Uncharacterized protein); EMPG_11520 (Uncharacterized protein)
